MapMan bin: Phytohormone action > signalling peptides > CRP (cysteine-rich-peptide) category > EPF/EPFL-peptide activity
Species: Avicennia marina
Database: MapMan bin assignment (PLAZA 5.0)
Identifier: 11.10.2.3
Parent bin: Phytohormone action > signalling peptides > CRP (cysteine-rich-peptide) category
Child terms with annotated genes: Phytohormone action > signalling peptides > CRP (cysteine-rich-peptide) category > EPF/EPFL-peptide activity > EPF/EPFL-precursor polypeptide (11); Phytohormone action > signalling peptides > CRP (cysteine-rich-peptide) category > EPF/EPFL-peptide activity > ERF-peptide receptor (ER) (2); Phytohormone action > signalling peptides > CRP (cysteine-rich-peptide) category > EPF/EPFL-peptide activity > EPF-peptide receptor (TMM) (2)

Phytohormone action > signalling peptides > CRP (cysteine-rich-peptide) category > EPF/EPFL-peptide activity > EPF/EPFL-precursor polypeptide (11):
- MSTRG.18810
- MSTRG.4060
- MSTRG.20995
- MSTRG.12756
- MSTRG.22134
- MSTRG.11136
- MSTRG.9427
- MSTRG.3770
- MSTRG.2574
- MSTRG.3492
- MSTRG.18542

Phytohormone action > signalling peptides > CRP (cysteine-rich-peptide) category > EPF/EPFL-peptide activity > ERF-peptide receptor (ER) (2):
MSTRG.8795, MSTRG.25990

Phytohormone action > signalling peptides > CRP (cysteine-rich-peptide) category > EPF/EPFL-peptide activity > EPF-peptide receptor (TMM) (2):
MSTRG.6767 MSTRG.4707
